Pathway: Mucin type O-glycan biosynthesis - Vicugna pacos (alpaca)
KEGG pathway vpc00512
Organism: Vicugna pacos (alpaca) (Eukaryotes > Animals > Mammals > Artiodactyla)
Projected from a reference pathway through KEGG orthologs, so not all of it need apply to this organism.
Class: Metabolism > Glycan biosynthesis and metabolism

O-glycan biosynthesis, mucin type core (module M00056, complete in this genome)
1) [Protein]-L-serine + UDP-N-acetyl-D-galactosamine => Tn antigen. UDP-N-acetyl-D-galactosamine + [Protein]-L-serine <=> UDP + Tn antigen (R05907, EC 2.4.1.41). Catalysed by polypeptide N-acetylgalactosaminyltransferase: GALNT11 (102524886), GALNT4 (102525403), GALNT12 (102526621), GALNT6 (102527730), GALNT7 (102527731), GALNT1 (102527822), GALNT14 (102530822), GALNT18 (102531204), GALNT13 (102531649), GALNT10 (102533145), GALNT5 (102534367), GALNTL5 (102534688), GALNTL6 (102536049), GALNT15 (102536496), GALNT9 (102536675), GALNT16 (102539258), GALNT17 (102542932), GALNT2 (102544345), GALNT3 (102545687).
2) Tn antigen => Thomsen-Friedenreich antigen. UDP-D-galactose + Tn antigen <=> UDP + Thomsen-Friedenreich antigen (R05908, EC 2.4.1.122). Catalysed by glycoprotein-N-acetylgalactosamine 3-beta-galactosyltransferase: C1GALT1 (102543483); C1GALT1-specific chaperone 1: C1GALT1C1L (102537663), C1GALT1C1 (102544031).
3) Thomsen-Friedenreich antigen => (Gal)1 (GalNAc)1 (GlcNAc)1 (Ser/Thr)1. UDP-N-acetyl-D-glucosamine + Thomsen-Friedenreich antigen <=> UDP + G00025 (R05912, EC 2.4.1.102). Catalysed by beta-1,3-galactosyl-O-glycosyl-glycoprotein beta-1,6-N-acetylglucosaminyltransferase: GCNT1 (102526638); N-acetylglucosaminyltransferase 3, mucin type: GCNT3 (102525711); beta-1,6-N-acetylglucosaminyltransferase 4: GCNT4 (102540426).
4) From the product of step 1: Tn antigen => (GalNAc)1 (GlcNAc)1 (Ser/Thr)1. UDP-N-acetyl-D-glucosamine + Tn antigen <=> UDP + G00028 (R05909, EC 2.4.1.147). Catalysed by acetylgalactosaminyl-O-glycosyl-glycoprotein beta-1,3-N-acetylglucosaminyltransferase: B3GNT6 (102525895).
5) (GalNAc)1 (GlcNAc)1 (Ser/Thr)1 => (GalNAc)1 (GlcNAc)2 (Ser/Thr)1. UDP-N-acetyl-D-glucosamine + G00028 <=> UDP + G00029 (R05915, EC 2.4.1.148). Catalysed by N-acetylglucosaminyltransferase 3, mucin type: GCNT3.
6) From the product of step 1: Tn antigen => (GalNAc)1 (GlcNAc)1 (Ser/Thr)1. UDP-N-acetyl-D-glucosamine + Tn antigen <=> UDP + G00031 (R05910, EC 2.4.1.102). Catalysed by beta-1,3-galactosyl-O-glycosyl-glycoprotein beta-1,6-N-acetylglucosaminyltransferase: GCNT1.

Further reactions
  Tn antigen => Sialyl-Tn antigen. CMP-N-acetylneuraminate + Tn antigen <=> CMP + Sialyl-Tn antigen (R05911, EC 2.4.3.3). Catalysed by alpha-N-acetylgalactosaminide alpha-2,6-sialyltransferase (sialyltransferase 7A): ST6GALNAC1 (102534303).
  Thomsen-Friedenreich antigen => Sialyl T antigen. CMP-N-acetylneuraminate + Thomsen-Friedenreich antigen <=> CMP + Sialyl T antigen (R05913, EC 2.4.3.4). Catalysed by beta-galactoside alpha-2,3-sialyltransferase (sialyltransferase 4A): ST3GAL1 (102537485); beta-galactoside alpha-2,3-sialyltransferase (sialyltransferase 4B): ST3GAL2 (102538299).
  Sialyl T antigen => (Gal)1 (GalNAc)1 (Neu5Ac)2 (Ser/Thr)1. CMP-N-acetylneuraminate + Sialyl T antigen <=> CMP + G00027 (R05914, EC 2.4.3.3, 2.4.3.7). Catalysed by N-acetylgalactosaminide alpha-2,6-sialyltransferase (sialyltransferase 7C): ST6GALNAC3 (102533833); N-acetylgalactosaminide alpha-2,6-sialyltransferase (sialyltransferase 7D): ST6GALNAC4 (116280369); alpha-N-acetylgalactosaminide alpha-2,6-sialyltransferase (sialyltransferase 7A): ST6GALNAC1; alpha-N-acetylgalactosaminide alpha-2,6-sialyltransferase (sialyltransferase 7B): ST6GALNAC2 (102534047).
  Thomsen-Friedenreich antigen => (Gal)1 (GalNAc)1 (Neu5Ac)1 (Ser/Thr)1. CMP-N-acetylneuraminate + Thomsen-Friedenreich antigen <=> CMP + G10794 (R12704, EC 2.4.3.3). Catalysed by alpha-N-acetylgalactosaminide alpha-2,6-sialyltransferase (sialyltransferase 7A): ST6GALNAC1; alpha-N-acetylgalactosaminide alpha-2,6-sialyltransferase (sialyltransferase 7B): ST6GALNAC2.
  Thomsen-Friedenreich antigen => (Gal)1 (GalNAc)1 (GlcNAc)1 (Ser/Thr)1. UDP-N-acetyl-D-glucosamine + Thomsen-Friedenreich antigen <=> UDP + G13153 (R12705). Catalysed by beta-1,3-N-acetylglucosaminyltransferase 3: B3GNT3 (102538202).
  (GalNAc)1 (GlcNAc)1 (Ser/Thr)1 => (Gal)1 (GalNAc)1 (GlcNAc)1 (Ser/Thr)1. UDP-D-galactose + G00031 <=> UDP + G00032 (R07628, EC 2.4.1.-). Catalysed by beta-1,4-galactosyltransferase 5: B4GALT5 (102541730).

Modules complete in this genome
  O-glycan biosynthesis, mucin type core (M00056)
